One subsystem of Chaetoceros_gracilis_photo (zimmermann-kogadeeva-group/Practical_Metabolic_modelling), a genome-scale metabolic model of Chaetoceros neogracilis: 8 reactions and 5 genes.
The model file names no subsystems; reactions are grouped by the subsystem or pathway that their identifiers have in BiGG, VMH, KEGG or MetaCyc, so a group may be only a fragment of its pathway.

1. 2_dehydropantoate formaldehyde_lyase 3_methyl_2_oxobutanoate_forming, EC 2.1.2.11, 4.1.2.12
   2-Dehydropantoate ⇌ 3-Methyl-2-oxobutanoic acid + Formaldehyde  (cytosol)

2. Acetolactate synthase  mitochondrial, EC 2.2.1.6
   H+ + 2 Pyruvate → (S)-2-Acetolactate + CO2  (cytosol)
   Genes: g4114_t1

3. 2 dehydropantoate 2 reductase  mitochondrial, EC 1.1.1.169
   2-Dehydropantoate + H+ + NADPH ⇌ NADP+ + (R)-Pantoate  (cytosol)
   Genes: g463_t1

4. ATP:pantothenate 4_phosphotransferase
   (R)-Pantothenate + ATP → ADP + D-4'-Phosphopantothenate + H+  (cytosol)

5. Phosphopantothenate-cysteine ligase, EC 6.3.2.5
   D-4'-Phosphopantothenate + CTP + L-Cysteine → N-((R)-4-Phosphopantothenoyl)-L-cysteine + CMP + H+ + Diphosphate  (cytosol)
   Genes: g14531_t1

6. Phosphopantothenoylcysteine decarboxylase, EC 4.1.1.36
   N-((R)-4-Phosphopantothenoyl)-L-cysteine + H+ → CO2 + Pantetheine 4'-phosphate  (cytosol)
   Genes: g14531_t1

7. Panthetheine phosphate adenylyltransferase, EC 2.7.7.3
   ATP + H+ + Pantetheine 4'-phosphate → Dephospho-CoA + Diphosphate  (cytosol)
   Genes: g10281_t1 or g5308_t1

8. ATP:Dephospho_CoA kinase
   ATP + Dephospho-CoA → ADP + CoA + H+  (cytosol)

Genes: g4114_t1, g463_t1, g10281_t1, g5308_t1, g14531_t1

Subsystem: Pantothenate and CoA biosynthesis